Organism: Zea mays
Source: MapMan bin assignment (PLAZA 5.0)

Genes assigned to this bin (6):
LOC100193161, LOC100193430, LOC100217116, LOC100279238, LOC100280567, LOC100283773

MapMan bin: RNA processing > RNA modification > pseudouridylation > tRNA pseudouridine synthase (TruA)
Identifier: 16.5.3.1
Parent bin: RNA processing > RNA modification > pseudouridylation
